MapMan bin: Protein biosynthesis > organelle machinery > mitochondrial ribosome > large ribosomal subunit proteome > component mtRPL2-N-terminal
Species: Cardamine hirsuta
Database: MapMan bin assignment (PLAZA 5.0)
Identifier: 17.7.1.1.2
Parent bin: Protein biosynthesis > organelle machinery > mitochondrial ribosome > large ribosomal subunit proteome

Genes assigned to this bin (2):
- CARHR282930
- CARHR288290
